Organism: Rhabdornis inornatus. Proteins placed by automatic annotation (unreviewed entries).

Other members. Genes: Pcyt2 (RHAINO_R00532, A0A7K9KNK6), Pisd (RHAINO_R11588, A0A7K9LRG9)

Pathway: phosphatidylethanolamine biosynthesis (phospholipid metabolism) in Rhabdornis inornatus.
